Multi-process regulation > calcium-dependent signalling > SnRK2-interacting calcium sensor activities
Avicennia marina, MapMan bin assignment (PLAZA 5.0)

Identifier: 27.7.3
Parent bin: Multi-process regulation > calcium-dependent signalling
Child terms with annotated genes: Multi-process regulation > calcium-dependent signalling > SnRK2-interacting calcium sensor activities > SCS-clade calcium sensor (3); Multi-process regulation > calcium-dependent signalling > SnRK2-interacting calcium sensor activities > SRC1-clade calcium sensor (3); Multi-process regulation > calcium-dependent signalling > SnRK2-interacting calcium sensor activities > SRC2-clade calcium sensor (3)

Multi-process regulation > calcium-dependent signalling > SnRK2-interacting calcium sensor activities > SCS-clade calcium sensor (3):
- MSTRG.16864
- MSTRG.27666
- MSTRG.5434

Multi-process regulation > calcium-dependent signalling > SnRK2-interacting calcium sensor activities > SRC1-clade calcium sensor (3):
MSTRG.28103 MSTRG.28102 MSTRG.28101

Multi-process regulation > calcium-dependent signalling > SnRK2-interacting calcium sensor activities > SRC2-clade calcium sensor (3):
MSTRG.28101 MSTRG.28102 MSTRG.28103
